Organism: Homo sapiens

Components:
LANCL1 (Glutathione S-transferase LANCL1, UniProt O43813)
MYO7A (Unconventional myosin-VIIa, UniProt Q13402)
FIGN (Fidgetin, UniProt Q5HY92)

hu.MAP: huMAP3_04677.1
Evidence: machine learning method evidence used in automatic assertion (ECO:0008004)

Complex: Predicted complex FIGN-LANCL1-MYO7A
Complex Portal accession: CPX-13755